One subsystem of EMBL GEMs Halomonas elongata HEK1, a genome-scale metabolic model of Halomonas elongata HEK1: 11 reactions and 7 genes.
The model file names no subsystems; reactions are grouped by the subsystem or pathway that their identifiers have in BiGG, VMH, KEGG or MetaCyc, so a group may be only a fragment of its pathway.

1. Agmatine deaminase, EC 3.5.3.12
   Agmatine + H2O => H+ + Ammonium + N-Carbamoylputrescine  (cytosol)

2. N-carbamoylputrescine amidohydrolase
   2 H+ + 2 H2O + N-Carbamoylputrescine => Bicarbonate + Ammonium + Putrescine  (cytosol)
   Genes: WP_065240846.1

3. Cyanate aminohydrolase, EC 4.2.1.104
   Cyanate + 3 H+ + Bicarbonate => 2 CO2 + Ammonium  (cytosol)

4. Allantoinase, EC 3.5.2.5
   Allantoin + H2O => Allantoate + H+  (cytosol)
   Genes: WP_065240990.1

5. Carbamate kinase, EC 2.7.2.2
   ATP + CO2 + Ammonium <=> ADP + Carbamoyl phosphate + 2 H+  (cytosol)
   Genes: WP_065240545.1

6. GLYCL 2, EC 2.1.2.10
   CO2 + 5,10-Methylenetetrahydrofolate + NADH + Ammonium => Glycine + NAD+ + 5,6,7,8-Tetrahydrofolate  (cytosol)
   Genes: WP_013332285.1

7. Carboxylic acid dissociation
   CO2 + H2O <=> Carbonic acid  (cytosol)
   Genes: WP_065241336.1 or WP_065241337.1

8. Nitric oxide dioxygenase, EC 1.14.12.17
   NADH + 2 Nitric oxide + 2 O2 => H+ + NAD+ + 2 Nitrate  (cytosol)
   Genes: WP_013332649.1

9. Nitric oxide dioxygenase, EC 1.14.12.17
   NADPH + 2 Nitric oxide + 2 O2 => H+ + NADP+ + 2 Nitrate  (cytosol)
   Genes: WP_013332649.1

10. Tyramine:oxygen oxidoreductase(deaminating)(flavin-containing) (periplasm), EC 1.4.99.4
   H2O + O2 + Tyramine => 4-Hydroxyphenylacetaldehyde + Hydrogen peroxide + Ammonium  (periplasm)

11. Ureidoglycolate hydrolase, EC 3.5.3.19
   2 H+ + H2O + (-)-Ureidoglycolate => CO2 + Glyoxylate + 2 Ammonium  (cytosol)

Genes: WP_065240990.1, WP_065240545.1, WP_065240846.1, WP_013332285.1, WP_065241336.1, WP_065241337.1, WP_013332649.1

Subsystem: Nitrogen metabolism